A KEGG organism pathway
Organism: Chromobacterium phragmitis IIBBL 274-1 (Prokaryotes > Bacteria > Betaproteobacteria > Chromobacterium)
Projected from a reference pathway through KEGG orthologs, so not all of it need apply to this organism.

[Reaction sequence 1 (genes listed for only part of it)]
(1) L-Leucine <=> 4-Methyl-2-oxopentanoate. L-Leucine + 2-Oxoglutarate <=> 4-Methyl-2-oxopentanoate + L-Glutamate (R01090, EC 2.6.1.42). Catalysed by branched-chain amino acid aminotransferase: DK843_00725.
(2) 4-Methyl-2-oxopentanoate + Enzyme N6-(lipoyl)lysine => [Dihydrolipoyllysine-residue (2-methylpropanoyl)transferase] S-(3-methylbutanoyl)dihydrolipoyllysine. Reaction R07601 then R07602. No gene is listed for this step.
(3) [Dihydrolipoyllysine-residue (2-methylpropanoyl)transferase] S-(3-methylbutanoyl)dihydrolipoyllysine => 3-Methylbutanoyl-CoA + Enzyme N6-(dihydrolipoyl)lysine. Reaction R04097. No gene is listed for this step.
(4) Enzyme N6-(dihydrolipoyl)lysine => Enzyme N6-(lipoyl)lysine. Enzyme N6-(dihydrolipoyl)lysine + NAD+ <=> Enzyme N6-(lipoyl)lysine + NADH + H+ (R07618, EC 1.8.1.4). Catalysed by dihydrolipoyl dehydrogenase: DK843_00430, lpdA (DK843_12230), lpdA (DK843_18380).
(5) From the product of step 3: 3-Methylbutanoyl-CoA => 3-Methylcrotonyl-CoA. 3-Methylbutanoyl-CoA + FAD <=> 3-Methylcrotonyl-CoA + FADH2 (R04095, EC 1.3.8.4). Catalysed by isovaleryl-CoA dehydrogenase: DK843_21570.
(6) 3-Methylcrotonyl-CoA => 3-Methylglutaconyl-CoA. ATP + 3-Methylcrotonyl-CoA + HCO3- <=> ADP + Orthophosphate + 3-Methylglutaconyl-CoA (R04138, EC 6.4.1.4). Catalysed by 3-methylcrotonyl-CoA carboxylase alpha subunit: DK843_21550; 3-methylcrotonyl-CoA carboxylase beta subunit: DK843_01320, DK843_21560.
(7) 3-Methylglutaconyl-CoA <=> (S)-3-Hydroxy-3-methylglutaryl-CoA. (S)-3-Hydroxy-3-methylglutaryl-CoA <=> 3-Methylglutaconyl-CoA + H2O (R02085, EC 4.2.1.18). Catalysed by methylglutaconyl-CoA hydratase: DK843_19780, DK843_21555.
(8) (S)-3-Hydroxy-3-methylglutaryl-CoA => Acetoacetate. (S)-3-Hydroxy-3-methylglutaryl-CoA <=> Acetyl-CoA + Acetoacetate (R01360, EC 4.1.3.4). Catalysed by hydroxymethylglutaryl-CoA lyase: DK843_21535.

[Further reactions]
- 2-Methylacetoacetyl-CoA => Propanoyl-CoA + Acetyl-CoA. Propanoyl-CoA + Acetyl-CoA <=> CoA + 2-Methylacetoacetyl-CoA (R00927, EC 2.3.1.16). Catalysed by acetyl-CoA acyltransferase: DK843_03495.
- Acetyl-CoA <=> Acetoacetyl-CoA. 2 Acetyl-CoA <=> CoA + Acetoacetyl-CoA (R00238, EC 2.3.1.16, 2.3.1.9). Catalysed by acetyl-CoA C-acetyltransferase: DK843_00695, DK843_03835; acetyl-CoA acyltransferase: DK843_03495.
- (S)-3-Hydroxyisobutyrate <=> (S)-Methylmalonate semialdehyde. (S)-3-Hydroxyisobutyrate + NAD+ <=> (S)-Methylmalonate semialdehyde + NADH + H+ (R05066, EC 1.1.1.31). Catalysed by 3-hydroxyisobutyrate dehydrogenase: mmsB (DK843_00660), DK843_14435.
- Acetoacetate => Acetoacetyl-CoA. ATP + Acetoacetate + CoA <=> AMP + Diphosphate + Acetoacetyl-CoA (R01357, EC 6.2.1.16). Catalysed by acetoacetyl-CoA synthetase: DK843_21530.
- L-Valine <=> 3-Methyl-2-oxobutanoic acid. L-Valine + 2-Oxoglutarate <=> 3-Methyl-2-oxobutanoic acid + L-Glutamate (R01214, EC 2.6.1.42). Catalysed by branched-chain amino acid aminotransferase: DK843_00725.
- 2-Methyl-3-oxopropanoate => Propanoyl-CoA. 2-Methyl-3-oxopropanoate + CoA + NAD+ <=> Propanoyl-CoA + CO2 + NADH + H+ (R00922, EC 1.2.1.27). Catalysed by malonate-semialdehyde dehydrogenase (acetylating) / methylmalonate-semialdehyde dehydrogenase: mmsA (DK843_00680), mmsA (DK843_20350).
- L-Isoleucine <=> (S)-3-Methyl-2-oxopentanoic acid. L-Isoleucine + 2-Oxoglutarate <=> (S)-3-Methyl-2-oxopentanoic acid + L-Glutamate (R02199, EC 2.6.1.42). Catalysed by branched-chain amino acid aminotransferase: DK843_00725.
- L-3-Aminoisobutanoate <=> (S)-Methylmalonate semialdehyde. L-Alanine + (S)-Methylmalonate semialdehyde <=> Pyruvate + L-3-Aminoisobutanoate (R04187, EC 2.6.1.18). Catalysed by beta-alanine--pyruvate transaminase: DK843_20345.

This pathway is Valine, leucine and isoleucine degradation - Chromobacterium phragmitis IIBBL 274-1.
KEGG pathway chrb00280
Class: Metabolism > Amino acid metabolism
